Pyruvate metabolism - Tympanuchus pallidicinctus (lesser prairie-chicken)
KEGG pathway tpai00620
Organism: Tympanuchus pallidicinctus (lesser prairie-chicken) (Eukaryotes > Animals > Birds > Galliformes)
Projected from a reference pathway through KEGG orthologs, so not all of it need apply to this organism.
Class: Metabolism > Carbohydrate metabolism

Pyruvate oxidation, pyruvate => acetyl-CoA (module M00307, complete in this genome):
Step 1: Pyruvate + Thiamin diphosphate => 2-(alpha-Hydroxyethyl)thiamine diphosphate. Pyruvate + Thiamin diphosphate <=> 2-(alpha-Hydroxyethyl)thiamine diphosphate + CO2 (R00014, EC 1.2.4.1). Catalysed by pyruvate dehydrogenase E1 component subunit alpha: PDHA1 (128076403); pyruvate dehydrogenase E1 component subunit beta: PDHB (128078696).
Step 2: 2-(alpha-Hydroxyethyl)thiamine diphosphate + Enzyme N6-(lipoyl)lysine <=> [Dihydrolipoyllysine-residue acetyltransferase] S-acetyldihydrolipoyllysine + Thiamin diphosphate (R03270, EC 1.2.4.1). Catalysed by pyruvate dehydrogenase E1 component subunit alpha: PDHA1; pyruvate dehydrogenase E1 component subunit beta: PDHB.
Step 3: [Dihydrolipoyllysine-residue acetyltransferase] S-acetyldihydrolipoyllysine <=> Acetyl-CoA + Enzyme N6-(dihydrolipoyl)lysine. Acetyl-CoA + Enzyme N6-(dihydrolipoyl)lysine <=> CoA + [Dihydrolipoyllysine-residue acetyltransferase] S-acetyldihydrolipoyllysine (R02569, EC 2.3.1.12). Catalysed by pyruvate dehydrogenase E2 component (dihydrolipoyllysine-residue acetyltransferase): DLAT (128087475).
* Alternative to steps 1-3: Pyruvate => Acetyl-CoA. Pyruvate + CoA + NAD+ <=> Acetyl-CoA + CO2 + NADH + H+ (R00209, EC 1.2.1.104). Catalysed by pyruvate dehydrogenase E1 component subunit alpha: PDHA1; pyruvate dehydrogenase E1 component subunit beta: PDHB; dihydrolipoyl dehydrogenase: DLD (128079680); pyruvate dehydrogenase E2 component (dihydrolipoyllysine-residue acetyltransferase): DLAT.
Step 4: Enzyme N6-(dihydrolipoyl)lysine <=> Enzyme N6-(lipoyl)lysine. Enzyme N6-(dihydrolipoyl)lysine + NAD+ <=> Enzyme N6-(lipoyl)lysine + NADH + H+ (R07618, EC 1.8.1.4). Catalysed by dihydrolipoyl dehydrogenase: DLD.

Further reactions:
* (S)-Malate <=> Pyruvate + CO2. (S)-Malate + NADP+ <=> Pyruvate + CO2 + NADPH + H+ (R00216, EC 1.1.1.40). Catalysed by malate dehydrogenase (oxaloacetate-decarboxylating)(NADP+): ME3 (128074215), ME1 (128080453).
* Oxaloacetate <=> (S)-Malate. (S)-Malate + NAD+ <=> Oxaloacetate + NADH + H+ (R00342, EC 1.1.1.37). Catalysed by malate dehydrogenase: MDH1 (128088588); malate dehydrogenase: MDH2 (128083336).
* Phosphoenolpyruvate => Pyruvate. ATP + Pyruvate <=> ADP + Phosphoenolpyruvate (R00200, EC 2.7.1.40). Catalysed by pyruvate kinase: PKM (128075388).
* Acetyl phosphate => Acetate. Acetyl phosphate + H2O <=> Acetate + Orthophosphate (R00317, EC 3.6.1.7). Catalysed by acylphosphatase: ACYP2 (128079129), ACYP1 (128086977).
* Acetyl-CoA => Acetate. Acetyl-CoA + H2O <=> CoA + Acetate (R00227, EC 3.1.2.1). Catalysed by acetyl-CoA hydrolase: ACOT12 (128089274).
* Acetate <=> Acetyl adenylate. ATP + Acetate <=> Diphosphate + Acetyl adenylate (R00316, EC 6.2.1.1). Catalysed by acetyl-CoA synthetase: ACSS1 (128077235), ACSS2 (128081127), 128087142.
* Acetyl adenylate <=> Acetyl-CoA. Acetyl adenylate + CoA <=> AMP + Acetyl-CoA (R00236, EC 6.2.1.1). Catalysed by acetyl-CoA synthetase: ACSS1, ACSS2, 128087142.
* Acetyl-CoA => Acetoacetyl-CoA. 2 Acetyl-CoA <=> CoA + Acetoacetyl-CoA (R00238, EC 2.3.1.9). Catalysed by acetyl-CoA C-acetyltransferase: ACAT1 (128074792), ACAT2 (128076590).
* Acetyl-CoA => Malonyl-CoA. ATP + Acetyl-CoA + HCO3- <=> ADP + Orthophosphate + Malonyl-CoA (R00742, EC 6.4.1.2). Catalysed by acetyl-CoA carboxylase / biotin carboxylase 2: ACACB (128084701); acetyl-CoA carboxylase / biotin carboxylase 1: ACACA (128083538).
* (R)-Lactate => Pyruvate. (R)-Lactate + 2 Ferricytochrome c <=> Pyruvate + 2 Ferrocytochrome c + 2 H+ (R00197, EC 1.1.2.4). Catalysed by D-lactate dehydrogenase (cytochrome): LDHD (128081734).
* Phosphoenolpyruvate => Pyruvate. Nucleoside triphosphate + Pyruvate <=> NDP + Phosphoenolpyruvate (R02320, EC 2.7.1.40). Catalysed by pyruvate kinase: PKM.
* Oxaloacetate <=> Phosphoenolpyruvate. GTP + Oxaloacetate <=> GDP + Phosphoenolpyruvate + CO2 (R00431, EC 4.1.1.32). Catalysed by phosphoenolpyruvate carboxykinase (GTP): PCK1 (128081067).
* Oxaloacetate <=> Phosphoenolpyruvate. ITP + Oxaloacetate <=> IDP + Phosphoenolpyruvate + CO2 (R00726, EC 4.1.1.32). Catalysed by phosphoenolpyruvate carboxykinase (GTP): PCK1.
* (S)-Malate <=> Fumarate. (S)-Malate <=> Fumarate + H2O (R01082, EC 4.2.1.2). Catalysed by fumarate hydratase, class II: FH (128091439).
* (S)-Lactate <=> Pyruvate. (S)-Lactate + NAD+ <=> Pyruvate + NADH + H+ (R00703, EC 1.1.1.27). Catalysed by L-lactate dehydrogenase: LDHB (128084502), 128087014.
* Ethanol <=> Acetaldehyde. Ethanol + NADP+ <=> Acetaldehyde + NADPH + H+ (R00746, EC 1.1.1.2). Catalysed by alcohol dehydrogenase (NADP+): AKR1A1 (128072813).
* Acetaldehyde <=> Acetate. Acetaldehyde + NAD+ + H2O <=> Acetate + NADH + H+ (R00710, EC 1.2.1.3). Catalysed by aldehyde dehydrogenase (NAD+): ALDH3A2 (128083716), ALDH2 (128084723); aldehyde dehydrogenase family 9 member A1: ALDH9A1 (128072499); aldehyde dehydrogenase family 7 member A1: ALDH7A1 (128089315).
* Ethanol <=> Acetaldehyde. Ethanol + NAD+ <=> Acetaldehyde + NADH + H+ (R00754, EC 1.1.1.1). Catalysed by S-(hydroxymethyl)glutathione dehydrogenase / alcohol dehydrogenase: 128080513; alcohol dehydrogenase 1/7: 128080512, 128080517, 128080518, 128080519.
* (R)-S-Lactoylglutathione => (R)-Lactate. (R)-S-Lactoylglutathione + H2O <=> Glutathione + (R)-Lactate (R01736, EC 3.1.2.6). Catalysed by hydroxyacylglutathione hydrolase: HAGH (128078909).
* (R)-Lactaldehyde <=> Methylglyoxal. (R)-Lactaldehyde + NAD+ <=> Methylglyoxal + NADH + H+ (R02527, EC 1.1.1.79). Catalysed by glyoxylate/hydroxypyruvate reductase: GRHPR (128089760).
* (R)-S-Lactoylglutathione <=> Methylglyoxal. (R)-S-Lactoylglutathione <=> Glutathione + Methylglyoxal (R02530, EC 4.4.1.5). Catalysed by lactoylglutathione lyase: GLO1 (128086411).

Other genes on the map:
* PDHX (128086531): pyruvate dehydrogenase protein X component, mitochondrial isoform X1 [K13997]
* 128090174: fumarylacetoacetate hydrolase domain-containing protein 2-like isoform X1 [K29029; EC 5.3.2.2]

Modules complete in this genome:
* Pyruvate oxidation, pyruvate => acetyl-CoA (M00307)
